Phenylalanine, tyrosine and tryptophan biosynthesis in Anoxybacillus flavithermus (strain DSM 21510 / WK1)
Subsystem of Path2Models BMID000000141714, a genome-scale metabolic model of Anoxybacillus flavithermus (strain DSM 21510 / WK1). It holds 29 reactions and 38 genes.
The model assigns no subsystems; reactions are grouped by the KEGG pathway of their KEGG reaction, so a group may be only a fragment of its pathway. Arrows are two-way because the pipeline did not curate directions.

- H2O + D-glyceraldehyde 3-phosphate + L-tryptophan zwitterion <=> L-serine + (1S,2R)-1-C-(indol-3-yl)glycerol 3-phosphate(2-) in the intracellular. L-serine hydro-lyase [adding 1-C-(indol-3-yl)glycerol 3-phosphate; L-tryptophan and glyceraldehyde-3-phosphate-forming] (EC 4.2.1.20), encoded by trpB [Aflv_1105] or trpA [Aflv_1106] or MetaCyc_GHEO_1180_MONOMER.
- indole + D-glyceraldehyde 3-phosphate <=> (1S,2R)-1-C-(indol-3-yl)glycerol 3-phosphate(2-) in the intracellular. (1S,2R)-1-C-(indol-3-yl)glycerol 3-phosphate D-glyceraldehyde-3-phosphate-lyase (EC 4.1.2.8, 4.2.1.20), encoded by trpA [Aflv_1106] or MetaCyc_GHEO_1180_MONOMER or MetaCyc_GHEO_1181_MONOMER.
- H(+) + 1-(2-carboxylatophenylamino)-1-deoxy-D-ribulose 5-phosphate(3-) <=> CO(2) + H2O + (1S,2R)-1-C-(indol-3-yl)glycerol 3-phosphate(2-) in the intracellular. 1-(2-Carboxyphenylamino)-1-deoxy-D-ribulose-5-phosphate carboxy-lyase(cyclizing) (EC 4.1.1.48), encoded by trpC [Aflv_1103] or MetaCyc_GHEO_1178_MONOMER.
- H(+) + prephenate <=> CO(2) + H2O + keto-phenylpyruvate in the intracellular. prephenate hydro-lyase (decarboxylating; phenylpyruvate-forming) (EC 1.3.1.12, 4.2.1.51, 4.2.1.91), encoded by pheA [Aflv_0700] or MetaCyc_GHEO_775_MONOMER.
- H(+) + L-arogenate(1-) <=> CO(2) + H2O + L-phenylalanine in the intracellular. L-arogenate hydro-lyase (decarboxylating; L-phenylalanine-forming) (EC 4.2.1.51, 4.2.1.91), encoded by pheA [Aflv_0700].
- prephenate + NAD(+) <=> NADH(2-) + CO(2) + 3-(4-hydroxyphenyl)pyruvate in the intracellular. Prephenate:NAD+ oxidoreductase(decarboxylating) (EC 1.3.1.12, 1.3.1.43, 1.3.1.52), encoded by AFLV_RS05920 [Aflv_1108] or MetaCyc_GHEO_1183_MONOMER.
- 2-oxoglutarate + L-tyrosine zwitterion <=> 3-(4-hydroxyphenyl)pyruvate + L-glutamate in the intracellular. L-tyrosine:2-oxoglutarate aminotransferase (EC 2.6.1.1, 2.6.1.5, 2.6.1.57, 2.6.1.9), encoded by AFLV_RS06040 [Aflv_1133] or hisC [Aflv_1107].
- CO(2) + 3-(4-hydroxyphenyl)pyruvate + NADPH <=> NADP(+) + prephenate in the intracellular. Prephenate:NADP+ oxidoreductase(decarboxylating) (EC 1.3.1.13, 1.3.1.43), encoded by AFLV_RS05920 [Aflv_1108] or MetaCyc_GHEO_1183_MONOMER.
- H(+) + NADPH + 3-Dehydroshikimate <=> NADP(+) + shikimate in the intracellular. Shikimate:NADP+ 3-oxidoreductase (EC 1.1.1.25, 1.1.1.282), encoded by aroE [Aflv_0813] or MetaCyc_GHEO_888_MONOMER.
- H(+) + 3-phosphoshikimate + ADP <=> ATP + shikimate in the intracellular. ATP:shikimate 3-phosphotransferase (EC 2.7.1.71), encoded by AFLV_RS04950 [Aflv_0911] or MetaCyc_GHEO_987_MONOMER.
- 3-Dehydroshikimate + pyrroloquinoline quinol(3-) <=> pyrroloquinoline quinone + shikimate in the intracellular. Shikimate:pyrroloquinoline-quinone 3-oxidoreductase (EC 1.1.5.8, 1.1.99.25), encoded by aroE [Aflv_0813].
- H(+) + NADH(2-) + 3-Dehydroshikimate <=> shikimate + NAD(+) in the intracellular. shikimate:NAD+ 3-oxidoreductase (EC 1.1.1.-, 1.1.1.25, 1.1.1.282), encoded by aroE [Aflv_0813].
- H2O + NAD(+) + L-phenylalanine <=> H(+) + NADH(2-) + NH4(+) + keto-phenylpyruvate in the intracellular. L-phenylalanine:NAD+ oxidoreductase (deaminating) (EC 1.4.1.20, 1.4.1.9), encoded by hisC [Aflv_1107] or AFLV_RS06040 [Aflv_1133].
- H(+) + anthranilate + H2O + pyruvate <=> NH4(+) + chorismate(2-) in the intracellular. chorismate pyruvate-lyase (amino-accepting; anthranilate-forming) (EC 4.1.3.27), encoded by trpE [Aflv_1101].
- chorismate(2-) + phosphate <=> 5-O-(1-carboxylatovinyl)-3-phosphonatoshikimate in the intracellular. 5-O-(1-Carboxyvinyl)-3-phosphoshikimate phosphate-lyase (chorismate-forming) (EC 4.2.3.5), encoded by aroC [Aflv_1098] or MetaCyc_GHEO_1173_MONOMER.
- 3-phosphoshikimate + phosphoenolpyruvate <=> 5-O-(1-carboxylatovinyl)-3-phosphonatoshikimate + phosphate in the intracellular. Phosphoenolpyruvate:3-phosphoshikimate 5-O-(1-carboxyvinyl)-transferase (EC 2.5.1.19), encoded by aroA [Aflv_1109] or MetaCyc_GHEO_1184_MONOMER.
- H(+) + anthranilate + pyruvate + L-glutamate <=> chorismate(2-) + L-glutamine zwitterion in the intracellular. Chorismate pyruvate-lyase (amino-accepting) (EC 4.1.3.27), encoded by trpE [Aflv_1101] or MetaCyc_GHEO_80_MONOMER or MetaCyc_GHEO_1176_MONOMER.
- chorismate(2-) <=> prephenate in the intracellular. Chorismate pyruvatemutase (EC 5.4.99.5), encoded by AFLV_RS02690 [Aflv_0457] or AFLV_RS03905 [Aflv_0699] or aroH [Aflv_1100] or MetaCyc_GHEO_532_MONOMER or MetaCyc_GHEO_1175_MONOMER.
- H2O + dioxygen + L-phenylalanine <=> NH4(+) + keto-phenylpyruvate + hydrogen peroxide in the intracellular. L-Phenylalanine:oxygen oxidoreductase (deaminating) (EC 1.4.3.2), encoded by hisC [Aflv_1107] or AFLV_RS06040 [Aflv_1133].
- H(+) + H2O + dioxygen + L-tyrosine zwitterion <=> H(+) + NH4(+) + 3-(4-hydroxyphenyl)pyruvate + hydrogen peroxide in the intracellular. L-Tyrosine:oxygen oxidoreductase (deaminating) (EC 1.4.3.2), encoded by hisC [Aflv_1107] or AFLV_RS06040 [Aflv_1133].
- pyruvate + L-tyrosine zwitterion <=> 3-(4-hydroxyphenyl)pyruvate + L-alanine zwitterion in the intracellular. L-tyrosine:pyruvate aminotransferase (EC 2.6.1.58), encoded by hisC [Aflv_1107] or AFLV_RS06040 [Aflv_1133].
- pyruvate + L-phenylalanine <=> keto-phenylpyruvate + L-alanine zwitterion in the intracellular. L-phenylalanine:pyruvate aminotransferase (EC 2.6.1.58), encoded by hisC [Aflv_1107] or AFLV_RS06040 [Aflv_1133].
- 2-oxoglutarate + L-phenylalanine <=> keto-phenylpyruvate + L-glutamate in the intracellular. L-Phenylalanine:2-oxoglutarate aminotransferase (EC 2.6.1.1, 2.6.1.24, 2.6.1.42, 2.6.1.5, 2.6.1.57, 2.6.1.58, 2.6.1.60, 2.6.1.7, 2.6.1.9), encoded by hisC [Aflv_1107] or AFLV_RS06040 [Aflv_1133] or MetaCyc_GHEO_1208_MONOMER.
- H2O + L-tryptophan zwitterion <=> indole + L-serine in the intracellular. L-serine hydro-lyase (adding indole; L-tryptophan-forming) (EC 4.2.1.122, 4.2.1.20), encoded by trpB [Aflv_1105] or trpA [Aflv_1106] or MetaCyc_GHEO_1180_MONOMER.
- H2O + D-erythrose 4-phosphate(2-) + phosphoenolpyruvate <=> 7-phospho-2-dehydro-3-deoxy-D-arabino-heptonate + phosphate in the intracellular. Phosphoenolpyruvate:D-erythrose-4-phosphate C-(1-carboxyvinyl)transferase (phosphate hydrolysing, 2-carboxy-2-oxoethyl-forming) (EC 2.5.1.54, 4.1.2.15), encoded by AFLV_RS02690 [Aflv_0457] or MetaCyc_GHEO_532_MONOMER.
- (-)-3-dehydroquinate + phosphate <=> 7-phospho-2-dehydro-3-deoxy-D-arabino-heptonate in the intracellular. 2-Dehydro-3-deoxy-D-arabino-heptonate 7-phosphate phosphate-lyase (cyclyzing) (EC 4.2.3.4, 4.6.1.3), encoded by aroB [Aflv_1099] or MetaCyc_GHEO_1174_MONOMER.
- anthranilate + 5-phosphoribosyl diphosphate <=> diphosphate(3-) + N-(5-phosphonato-beta-D-ribosyl)anthranilate in the intracellular. N-(5-Phospho-D-ribosyl)anthranilate:pyrophosphate phosphoribosyl-transferase (EC 2.4.2.18), encoded by trpD [Aflv_1102] or MetaCyc_GHEO_81_MONOMER or MetaCyc_GHEO_1177_MONOMER.
- N-(5-phosphonato-beta-D-ribosyl)anthranilate <=> 1-(2-carboxylatophenylamino)-1-deoxy-D-ribulose 5-phosphate(3-) in the intracellular. N-(5-Phospho-beta-D-ribosyl)anthranilate ketol-isomerase (EC 5.3.1.24), encoded by AFLV_RS05900 [Aflv_1104] or MetaCyc_GHEO_1179_MONOMER.
- H2O + 3-Dehydroshikimate <=> (-)-3-dehydroquinate in the intracellular. 3-Dehydroquinate hydro-lyase (EC 4.2.1.10), encoded by aroQ [Aflv_0928] or MetaCyc_GHEO_1003_MONOMER.